Heme O biosynthesis in Pseudothioclava arenosa

Class: Porphyrin-containing compound metabolism. Proteins placed by automatic annotation (unreviewed entries).

Sub-pathway: heme O from protoheme
Step 1 of 1: heme o synthase (EC 2.5.1.141). Genes: ctaB (CLN94_00565, A0A2A4CU29)
  heme b + (2E,6E)-farnesyl diphosphate + H2O = Fe(II)-heme o + diphosphate [RHEA:28070]
